Pantothenate and CoA biosynthesis - Campylobacter fetus subsp. venerealis 84-112
KEGG pathway cfz00770
Organism: Campylobacter fetus subsp. venerealis 84-112 (Prokaryotes > Bacteria > Campylobacterota > Campylobacter)
Projected from a reference pathway through KEGG orthologs, so not all of it need apply to this organism.
Class: Metabolism > Metabolism of cofactors and vitamins

[Coenzyme A biosynthesis, pantothenate => CoA (module M00120, complete in this genome)]
1. Pantothenate => D-4'-Phosphopantothenate. ATP + Pantothenate <=> ADP + D-4'-Phosphopantothenate (R03018, EC 2.7.1.33). Catalysed by type III pantothenate kinase: CSG_8430.
2. D-4'-Phosphopantothenate => (R)-4'-Phosphopantothenoyl-L-cysteine. CTP + D-4'-Phosphopantothenate + L-Cysteine <=> CMP + Diphosphate + (R)-4'-Phosphopantothenoyl-L-cysteine (R04231, EC 6.3.2.5). Catalysed by phosphopantothenoylcysteine decarboxylase / phosphopantothenate---cysteine ligase: CSG_12400.
3. (R)-4'-Phosphopantothenoyl-L-cysteine => Pantetheine 4'-phosphate. (R)-4'-Phosphopantothenoyl-L-cysteine <=> Pantetheine 4'-phosphate + CO2 (R03269, EC 4.1.1.36). Catalysed by phosphopantothenoylcysteine decarboxylase / phosphopantothenate---cysteine ligase: CSG_12400.
4. Pantetheine 4'-phosphate <=> Dephospho-CoA. ATP + Pantetheine 4'-phosphate <=> Diphosphate + Dephospho-CoA (R03035, EC 2.7.7.3). Catalysed by pantetheine-phosphate adenylyltransferase: CSG_11000.
5. Dephospho-CoA => CoA. ATP + Dephospho-CoA <=> ADP + CoA (R00130, EC 2.7.1.24). Catalysed by dephospho-CoA kinase: CSG_19450.

[Pantothenate biosynthesis, valine/L-aspartate => pantothenate (module M00119, partly present)]
1. L-Valine <=> 3-Methyl-2-oxobutanoic acid. L-Valine + 2-Oxoglutarate <=> 3-Methyl-2-oxobutanoic acid + L-Glutamate (R01214, EC 2.6.1.42). Catalysed by branched-chain amino acid aminotransferase: CSG_3850.
2. 3-Methyl-2-oxobutanoic acid => 2-Dehydropantoate. 5,10-Methylenetetrahydrofolate + 3-Methyl-2-oxobutanoic acid + H2O <=> Tetrahydrofolate + 2-Dehydropantoate (R01226, EC 2.1.2.11). Catalysed by 3-methyl-2-oxobutanoate hydroxymethyltransferase: CSG_5430.
3. 2-Dehydropantoate <=> (R)-Pantoate. Reaction R02472. No gene is listed for this step.
4. New starting compound: L-Aspartate => beta-Alanine. L-Aspartate <=> beta-Alanine + CO2 (R00489, EC 4.1.1.11). Catalysed by aspartate 1-decarboxylase: CSG_650.
5. (R)-Pantoate + beta-Alanine => Pantothenate. ATP + (R)-Pantoate + beta-Alanine <=> AMP + Diphosphate + Pantothenate (R02473, EC 6.3.2.1). Catalysed by pantoate--beta-alanine ligase: CSG_15070.

[Further reactions]
CoA + Apo-[acyl-carrier protein] => Acyl-carrier protein + Adenosine 3',5'-bisphosphate. CoA + Apo-[acyl-carrier protein] <=> Adenosine 3',5'-bisphosphate + Acyl-carrier protein (R01625, EC 2.7.8.7). Catalysed by holo-[acyl-carrier protein] synthase: CSG_10700.
Pyruvate => (S)-2-Acetolactate. (S)-2-Acetolactate + CO2 <=> 2 Pyruvate (R00226, EC 2.2.1.6). Catalysed by acetolactate synthase I/II/III large subunit: CSG_11740; acetolactate synthase I/III small subunit: CSG_11730.
(S)-2-Acetolactate => (R)-2,3-Dihydroxy-3-methylbutanoate. (R)-2,3-Dihydroxy-3-methylbutanoate + NADP+ <=> (S)-2-Acetolactate + NADPH + H+ (R04439, EC 1.1.1.86). Catalysed by ketol-acid reductoisomerase: CSG_8680.
(R)-2,3-Dihydroxy-3-methylbutanoate => 3-Methyl-2-oxobutanoic acid. (R)-2,3-Dihydroxy-3-methylbutanoate <=> 3-Methyl-2-oxobutanoic acid + H2O (R04441, EC 4.2.1.9). Catalysed by dihydroxy-acid dehydratase: CSG_18820.
Pantetheine => Pantetheine 4'-phosphate. ATP + Pantetheine <=> ADP + Pantetheine 4'-phosphate (R02971, EC 2.7.1.33). Catalysed by type III pantothenate kinase: CSG_8430.
N-((R)-Pantothenoyl)-L-cysteine => (R)-4'-Phosphopantothenoyl-L-cysteine. ATP + N-((R)-Pantothenoyl)-L-cysteine <=> ADP + (R)-4'-Phosphopantothenoyl-L-cysteine (R04391, EC 2.7.1.33). Catalysed by type III pantothenate kinase: CSG_8430.

[Compounds on the reference map, across all species]
CoA; Pyruvate; L-Aspartate; Adenosine 3',5'-bisphosphate; L-Cysteine; beta-Alanine; Uracil; 3-Methyl-2-oxobutanoic acid; L-Valine; Acyl-carrier protein; 5,6-Dihydrouracil; (R)-Pantoate; Spermine; Pantetheine; Pantothenate; Dephospho-CoA; 2-Dehydropantoate; (R)-4-Dehydropantoate; (R)-3,3-Dimethylmalate; Pantetheine 4'-phosphate; 3-Ureidopropionate; D-4'-Phosphopantothenate; Apo-[acyl-carrier protein]; N-((R)-Pantothenoyl)-L-cysteine; (R)-2,3-Dihydroxy-3-methylbutanoate; (R)-4'-Phosphopantothenoyl-L-cysteine; 3-Aminopropanal; Pantothenol; (S)-2-Acetolactate; (R)-4-Phosphopantoate

[Modules complete in this genome]
Valine/isoleucine biosynthesis, pyruvate => valine / 2-oxobutanoate => isoleucine (M00019)
Coenzyme A biosynthesis, pantothenate => CoA (M00120)

[Related pathways]
Glycolysis / Gluconeogenesis; Pyrimidine metabolism; Alanine, aspartate and glutamate metabolism; Cysteine and methionine metabolism; Arginine and proline metabolism; beta-Alanine metabolism; Propanoate metabolism
